# Riboflavin metabolism - Dyadobacter fanqingshengii
KEGG pathway dfq00740
Organism: Dyadobacter fanqingshengii (Prokaryotes > Bacteria > Bacteroidota > Dyadobacter)
Genes are placed on KEGG's reference pathway by orthology. The organism may not use every step.
Class: Metabolism > Metabolism of cofactors and vitamins

Riboflavin biosynthesis, plants and bacteria, GTP => riboflavin/FMN/FAD (module M00125, partly present):
Step 1: GTP => 2,5-Diamino-6-(5-phospho-D-ribosylamino)pyrimidin-4(3H)-one. GTP + 4 H2O <=> Formate + 2,5-Diamino-6-(5-phospho-D-ribosylamino)pyrimidin-4(3H)-one + 2 Orthophosphate (R00425, EC 3.5.4.25). Catalysed by 3,4-dihydroxy 2-butanone 4-phosphate synthase / GTP cyclohydrolase II: NFI81_18465.
Step 2: 2,5-Diamino-6-(5-phospho-D-ribosylamino)pyrimidin-4(3H)-one => 5-Amino-6-(5'-phosphoribosylamino)uracil. 2,5-Diamino-6-(5-phospho-D-ribosylamino)pyrimidin-4(3H)-one + H2O <=> 5-Amino-6-(5'-phosphoribosylamino)uracil + Ammonia (R03459, EC 3.5.4.26). Catalysed by diaminohydroxyphosphoribosylaminopyrimidine deaminase / 5-amino-6-(5-phosphoribosylamino)uracil reductase: ribD (NFI81_16705).
Step 3: 5-Amino-6-(5'-phosphoribosylamino)uracil => 5-Amino-6-(5'-phospho-D-ribitylamino)uracil. 5-Amino-6-(5'-phospho-D-ribitylamino)uracil + NADP+ <=> 5-Amino-6-(5'-phosphoribosylamino)uracil + NADPH + H+ (R03458, EC 1.1.1.193). Catalysed by diaminohydroxyphosphoribosylaminopyrimidine deaminase / 5-amino-6-(5-phosphoribosylamino)uracil reductase: ribD.
Step 4: 5-Amino-6-(5'-phospho-D-ribitylamino)uracil => 5-Amino-6-(1-D-ribitylamino)uracil. Reaction R07280. No gene is listed for this step.
Step 5: New starting compound: D-Ribulose 5-phosphate => L-3,4-Dihydroxybutan-2-one 4-phosphate. D-Ribulose 5-phosphate <=> L-3,4-Dihydroxybutan-2-one 4-phosphate + Formate (R07281, EC 4.1.99.12). Catalysed by 3,4-dihydroxy 2-butanone 4-phosphate synthase / GTP cyclohydrolase II: NFI81_18465.
Step 6: 5-Amino-6-(1-D-ribitylamino)uracil + L-3,4-Dihydroxybutan-2-one 4-phosphate => 6,7-Dimethyl-8-(D-ribityl)lumazine. 5-Amino-6-(1-D-ribitylamino)uracil + L-3,4-Dihydroxybutan-2-one 4-phosphate <=> 6,7-Dimethyl-8-(D-ribityl)lumazine + 2 H2O + Orthophosphate (R04457, EC 2.5.1.78). Catalysed by 6,7-dimethyl-8-ribityllumazine synthase: ribH (NFI81_19580).
Step 7: 6,7-Dimethyl-8-(D-ribityl)lumazine => Riboflavin. 2 6,7-Dimethyl-8-(D-ribityl)lumazine <=> Riboflavin + 5-Amino-6-(1-D-ribitylamino)uracil (R00066, EC 2.5.1.9). Catalysed by riboflavin synthase: NFI81_23900.
Step 8: Riboflavin => FMN. ATP + Riboflavin <=> ADP + FMN (R00549, EC 2.7.1.26). Catalysed by riboflavin kinase / FMN adenylyltransferase: NFI81_06215.
Step 9: FMN => FAD. ATP + FMN <=> Diphosphate + FAD (R00161, EC 2.7.7.2). Catalysed by riboflavin kinase / FMN adenylyltransferase: NFI81_06215.
